Cobalamin (Cbl) metabolism

Organism: Bos taurus
Source: Reactome R-BTA-9759218; GO: cobalamin metabolic process (GO:0009235)

Inferred computationally, by protein orthology, from the curated human pathway; names of forms and residue numbers follow that pathway's proteins.

References, PMID: 33797888

Parent pathway: Cobalamin (Cbl, vitamin B12) transport and metabolism

Steps in order:

(1) MMACHC dealkylates RCbl
Inputs: MMACHC + RCbl + GSH
Outputs: MMACHC:cob(I)alamin + R-GSH + H+
Compartment: cytosol
Catalyst: MMACHC, transferase activity, transferring alkyl or aryl (other than methyl) groups (EC 2.5, 2.5.1)
Where:
  RCbl = R-cob(III)alamin
  GSH = glutathionate(1-)
  MMACHC:cob(I)alamin = complex of B12s, MMACHC
  B12s = cob(I)alamin(1-)
  R-GSH = S-substituted glutathione(1-)
References, PMID: 21697092, 19801555, 16311595, 19447654
Follows, from another pathway: ABCD4:LMBRD1 transports RCbl from lysosomal lumen to cytosol (in Transport of RCbl within the body)
Followed by: step 2

(2) 2 cob(I)alamin + H(+) + NAD(+) => 2 cob(II)alamin + NADH
Inputs: 2 MMACHC:cob(I)alamin + NAD + H+
Outputs: 2 MMACHC:cob(II)alamin + NADH
Compartment: cytosol
Catalyst: Protein, oxidoreductase activity (EC 1)
Where:
  MMACHC:cob(II)alamin = complex of MMACHC, B12r
  B12r = cob(II)alamin
References, PMID: 33797888, 4390543
Followed by: step 4

(3) MMACHC decyanates CNCbl
Inputs: NADPH + 2 MMACHC + 2 CNCbl + H+
Outputs: 2 HCN + NADP+ + 2 MMACHC:cob(II)alamin
Compartment: cytosol
Catalyst: MMACHC, cyanocobalamin reductase (cyanide-eliminating) (NADP+) activity (EC 1.16.1.6)
Where:
  CNCbl = cyanocob(III)alamin
  HCN = hydrogen cyanide
References, PMID: 18779575, 21697092, 20657474
Follows, from another pathway: ABCD4:LMBRD1 transports RCbl from lysosomal lumen to cytosol (in Transport of RCbl within the body)
Followed by: step 4

(4) MMACHC:cob(II)alamin binds MMADHC
Inputs: MMACHC:cob(II)alamin + MMADHC
Outputs: MMACHC:MMADHC:cob(II)alamin
Compartment: cytosol
Catalyst: MMADHC, molecular carrier activity
Where:
  MMACHC:MMADHC:cob(II)alamin = complex of MMACHC:cob(II)alamin, MMADHC
References, PMID: 23270877, 33797888, 21071249, 18385497, 22832074
Followed by: step 9, step 5

(5) cob(II)alamin is transferred from MMACHC:MMADHC:cob(II)alamin to MTRR:MTR
Inputs: MMACHC:MMADHC:cob(II)alamin + MTRR:MTR
Outputs: MMACHC + MTRR:MTR:cob(II)alamin + MMADHC
Compartment: cytosol
Catalyst: MTRR:MTR, molecular carrier activity (active unit: MTRR)
Where:
  MTRR:MTR = complex of MTRR:FMN:FAD, MTR:Zn2+
  MTRR:FMN:FAD = complex of FMN, FAD(3-), MTRR
  MTR:Zn2+ = complex of MTR, Zn2+
  MTRR:MTR:cob(II)alamin = complex of B12r, MTRR:MTR
References, PMID: 23270877, 33797888, 21071249, 17892308, 19243433, 22832074, 17477549
Followed by: step 6

(6) MTRR reduces cob(II)alamin to meCbl
Inputs: NADPH + 2 MTRR:MTR:cob(II)alamin + 2 SAM
Outputs: 2 MTRR:MTR:MeCbl + 2 SAH + NADP+ + H+
Compartment: cytosol
Catalyst: MTRR:MTR:cob(II)alamin, [methionine synthase] reductase (NADPH) activity (active unit: MTRR:FMN:FAD) (EC 1.16.1.8)
Where:
  SAM = S-adenosyl-L-methionine zwitterion
  MTRR:MTR:MeCbl = complex of MTR:Zn2+:MeCbl, MTRR:FMN:FAD
  MTR:Zn2+:MeCbl = complex of MTR, MeCbl, Zn2+
  MeCbl = methylcobalamin
  SAH = S-adenosyl-L-homocysteine zwitterion
References, PMID: 10444342, 10484769, 17892308, 19243433, 12375236, 17477549, 10978155
Followed by: step 7

(7) Methionine is reformed
Inputs: MTRR:MTR:MeCbl + HCYS
Outputs: L-Met + MTRR:MTR:cob(I)alamin
Compartment: cytosol
Catalyst: MTRR:MTR:MeCbl, methionine synthase activity (active unit: MTR) (EC 2.1.1.13)
Where:
  HCYS = L-homocysteine zwitterion
  L-Met = L-methionine zwitterion
  MTRR:MTR:cob(I)alamin = complex of MTRR:FMN:FAD, MTR:Zn2+:cob(I)alamin
  MTR:Zn2+:cob(I)alamin = complex of B12s, MTR, Zn2+
References, PMID: 8968737, 10978155
Follows, from another pathway: FPGS-2 transforms 5-methyl-THF to 5-methyl-THFPG (in Metabolism of folate and pterines); MTHFR dimer reduces 5,10-methylene-THFPG to 5-methyl-THFPG (in Metabolism of folate and pterines); AHCY:NAD+ tetramer hydrolyses AdoHcy (in Sulfur amino acid metabolism)
Followed by: step 8
Leads on, in another pathway, to: MAT1A multimers transfer Ado from ATP to L-Met (in Sulfur amino acid metabolism)

(8) MTR transfers CH3 group from 5-methyl-THF to cob(I)alamin
Inputs: MTRR:MTR:cob(I)alamin + 5-methyl-THF
Outputs: THF + MTRR:MTR:MeCbl
Compartment: cytosol
Catalyst: MTRR:MTR:cob(I)alamin, methionine synthase activity (active unit: MTR) (EC 2.1.1.13)
Where:
  5-methyl-THF = (6S)-5-methyltetrahydrofolate(2-)
  THF = (6S)-5,6,7,8-tetrahydrofolate(2-)
References, PMID: 8968737

(9) MMADHC targets cytosolic cob(II)alamin for entry to mitochondria
Inputs: MMACHC:MMADHC:cob(II)alamin [cytosol]
Outputs: B12r [mitochondrial matrix] + MMACHC [cytosol] + MMADHC [cytosol]
Catalyst: MMACHC:MMADHC:cob(II)alamin [cytosol], molecular carrier activity (active unit: MMADHC)
References, PMID: 33797888, 18385497, 22156578
Followed by: step 10

(10) MMAB adenosylates cob(I)alamin
Inputs: 2 ATP + 2 B12r + FADH2
Outputs: FAD + 2 AdoCbl + 2 PPP + 3 H+
Compartment: mitochondrial matrix
Catalyst: 3xMMAB, corrinoid adenosyltransferase activity (active unit: Homologues of MMAB) (EC 2.5.1.17)
Where:
  AdoCbl = cobamamide
  PPP = triphosphate ion
  3xMMAB = complex of 3 Homologues of MMAB
  Homologues of MMAB = any of A0A3Q1NBS4, MMAB
References, PMID: 33797888, 18251506, 12438653, 12514191, 15913339, 30282455
Followed by: step 11

(11) MMAA:MUT binds AdoCbl
Inputs: AdoCbl + 2xMMAA:2xMUT
Outputs: 2xMMAA:2xMUT:AdoCbl
Compartment: mitochondrial matrix
Catalyst: 2xMMAA:2xMUT, molecular carrier activity (active unit: MMAA)
Where:
  2xMMAA:2xMUT = complex of 2xMUT, 2xMMAA
  2xMUT = complex of 2 MMUT
  2xMMAA = complex of 2 MMAA
  2xMMAA:2xMUT:AdoCbl = complex of AdoCbl, 2xMMAA:2xMUT
References, PMID: 12438653, 16281286, 15523652, 2567699
Leads on, in another pathway, to: MUT isomerises L-MM-CoA to SUCC-CoA (in Propionyl-CoA catabolism)

Participating genes (8): A0A3Q1NBS4, MMAA, MMAB, MMACHC, MMADHC, MMUT, MTR, MTRR